XMP biosynthesis via salvage pathway in Clostridium manihotivorum

Class: Purine metabolism. Proteins placed by automatic annotation (unreviewed entries).

Sub-pathway: XMP from xanthine
Step 1 of 1: xanthine phosphoribosyltransferase (EC 2.4.2.22). Genes: xpt (C1I91_23065, A0A410DYZ1)
  XMP + diphosphate = xanthine + 5-phospho-alpha-D-ribose 1-diphosphate [RHEA:10800]
